# Photosynthesis > photophosphorylation > photosystem II > PS-II complex > oxygen-evolving center (OEC) extrinsic components > component OEC23/PsbP

Organism: Physcomitrium patens
Source: MapMan bin assignment (MapMan store resource 542)

Genes assigned to this bin (5):
pp3c11_11560v3.1, pp3c11_12080v3.1, pp3c11_14700v3.1, pp3c1_16780v3.1, pp3c7_12850v3.1

Identifier: 1.1.1.2.2.2
Parent bin: Photosynthesis > photophosphorylation > photosystem II > PS-II complex > oxygen-evolving center (OEC) extrinsic components
